FMN biosynthesis in Flavobacterium zepuense

Class: Cofactor biosynthesis. Proteins placed by automatic annotation (unreviewed entries).

Sub-pathway: FMN from riboflavin (ATP route)
Step 1 of 1: riboflavin kinase (EC 2.7.1.26); FAD synthase (EC 2.7.7.2). Genes: FMM05_05200 (A0A552V8I8)
  riboflavin + ATP = FMN + ADP + H(+) [RHEA:14357]
  FMN + ATP + H(+) = FAD + diphosphate [RHEA:17237]
